Pathway: Cobalamin transport and metabolism - Pukyongiella litopenaei
KEGG pathway thas04980
Organism: Pukyongiella litopenaei (Prokaryotes > Bacteria > Alphaproteobacteria > Pukyongiella)
The steps and any description are KEGG's general ones. This genome's genes are matched to them by orthology.
Class: Organismal Systems > Digestive system

[Interactions and regulation (reference wiring, genes placed by orthology)]
  C6Y53_12480 [MMAB] activates Cob(II)alamin by binding.
  Cobamide coenzyme activates scpA.
  Cobamide coenzyme binds meaB.
  meaB binds scpA.

[Genes]
  C6Y53_12480: cob(I)yrinic acid a,c-diamide adenosyltransferase [K00798; EC 2.5.1.17]
  meaB (C6Y53_14240): methylmalonyl Co-A mutase-associated GTPase MeaB [K07588; EC 3.6.5.-]
  scpA (C6Y53_01455): methylmalonyl-CoA mutase [K01847; EC 5.4.99.2]
  bmt (C6Y53_01880): betaine--homocysteine S-methyltransferase [K00548; EC 2.1.1.13]
  C6Y53_16800: methyltetrahydrofolate cobalamin methyltransferase [K00548; EC 2.1.1.13]
